Chromatin organisation > post-translational histone modification > histone acetylation > HD1-type histone deacetylase family
Zea mays, MapMan bin assignment (MapMan store resource 537)

Identifier: 12.3.2.3
Parent bin: Chromatin organisation > post-translational histone modification > histone acetylation
Child terms with annotated genes: Chromatin organisation > post-translational histone modification > histone acetylation > HD1-type histone deacetylase family > class-I histone deacetylase activities (34); Chromatin organisation > post-translational histone modification > histone acetylation > HD1-type histone deacetylase family > class-II histone deacetylase (5); Chromatin organisation > post-translational histone modification > histone acetylation > HD1-type histone deacetylase family > class-III histone deacetylase (1)

Chromatin organisation > post-translational histone modification > histone acetylation > HD1-type histone deacetylase family > class-I histone deacetylase activities (34):
HDA108, LOC100193206, LOC100194119, LOC100194333, LOC100216933, LOC100274588, LOC100275405, LOC100276617, LOC100276938, LOC100279228, LOC100279451, LOC100279470, LOC100381502, LOC100381518, LOC100384382, LOC100384613, LOC103628274, LOC103629312, LOC103634740, LOC103634765, LOC103641512, LOC103646802, LOC103649898, LOC109461487, LOC541931,
LOC541953, mbd101, mbd108, mbd111, Zm00001d011868, Zm00001d013832, Zm00001d024608, Zm00001d030437, Zm00001d047433

Chromatin organisation > post-translational histone modification > histone acetylation > HD1-type histone deacetylase family > class-II histone deacetylase (5):
LOC100274588 LOC109461487 LOC101027153 LOC541883 LOC541972

Chromatin organisation > post-translational histone modification > histone acetylation > HD1-type histone deacetylase family > class-III histone deacetylase (1):
- LOC100277470 (uncharacterized LOC100277470)
